Organism: Scheffersomyces stipitis CBS 6054. Proteins placed by automatic annotation (unreviewed entries).

Sub-pathway: AMP from IMP
Step 2 of 2: adenylosuccinate lyase (EC 4.3.2.2). Genes: ADE13 (PICST_84718, A3LXY7)
  N(6)-(1,2-dicarboxyethyl)-AMP = fumarate + AMP [RHEA:16853]
  (2S)-2-[5-amino-1-(5-phospho-beta-D-ribosyl)imidazole-4-carboxamido]succinate = 5-amino-1-(5-phospho-beta-D-ribosyl)imidazole-4-carboxamide + fumarate [RHEA:23920]

Pathway: AMP biosynthesis via de novo pathway (purine metabolism) in Scheffersomyces stipitis CBS 6054.
